Coenzyme metabolism > tetrapyrrol biosynthesis > chlorophyll metabolism > Mg-protoporphyrin IX monomethylester cyclase complex
Arabidopsis thaliana, MapMan bin assignment (Mercator4 X4, Ensembl Plants 39)

Identifier: 7.12.6.3
Parent bin: Coenzyme metabolism > tetrapyrrol biosynthesis > chlorophyll metabolism
Child terms with annotated genes: Coenzyme metabolism > tetrapyrrol biosynthesis > chlorophyll metabolism > Mg-protoporphyrin IX monomethylester cyclase complex > CRD1 catalytic component (1); Coenzyme metabolism > tetrapyrrol biosynthesis > chlorophyll metabolism > Mg-protoporphyrin IX monomethylester cyclase complex > LCAA scaffolding component (1)

Coenzyme metabolism > tetrapyrrol biosynthesis > chlorophyll metabolism > Mg-protoporphyrin IX monomethylester cyclase complex > CRD1 catalytic component (1):
CRD1

Coenzyme metabolism > tetrapyrrol biosynthesis > chlorophyll metabolism > Mg-protoporphyrin IX monomethylester cyclase complex > LCAA scaffolding component (1):
EMB3143
